AGORA2 Staphylococcus hominis VCU122: Bile acid metabolism
Organism: Staphylococcus hominis VCU122
4 reactions and 7 genes.

reaction | equation | compartment | EC | gene rule | PMID
7alpha,12alpha-dihydroxy-3-oxochol-4-enoate hydro-lyase | 7alpha,12alpha-Dihydroxy-3-oxochol-4-enoate <=> Water + 12alpha-Hydroxy-3-oxochola-4,6-dienoate | cytosol | - | eno | -
Glycodeoxycholate hydrolysis by bile salt hydrolase (EC 3.5.1.24) | Glycodeoxycholic Acid + Water => deoxycholic acid + Glycine + proton | extracellular space | - | SEVCU122_RS04345 or WP_002488100.1 or WP_002488204.1 or EGX58_RS02510 | -
rxn03289 | 3alpha,7alpha,12alpha,24-Tetrahydroxy-5beta-cholestanoyl-CoA + Nicotinamide adenine dinucleotide <=> 3alpha,7alpha,12alpha-trihydroxy-24-oxo-5beta-cholestan-26-oyl-CoA(4-) + proton + Nicotinamide adenine dinucleotide - reduced | cytosol | - | SEVCU122_RS10360 or WP_002448563.1 | -
Taurodeoxycholate hydrolysis by bile salt hydrolase (EC 3.5.1.24) | Water + Taurodeoxycholic acid => deoxycholic acid + Taurine | extracellular space | - | WP_002488100.1 or WP_002488204.1 or EGX58_RS02510 or SEVCU122_RS04345 | -